LPS lipid A biosynthesis in Glaciihabitans tibetensis

Class: Bacterial outer membrane biogenesis. Proteins placed by automatic annotation (unreviewed entries).

Member: UDP-N-acetylglucosamine diphosphorylase (EC 2.7.7.23); glucosamine-1-phosphate N-acetyltransferase (EC 2.3.1.157). Genes: glmU (B0I08_11176, A0A2T0V4S2)
  N-acetyl-alpha-D-glucosamine 1-phosphate + UTP + H(+) = UDP-N-acetyl-alpha-D-glucosamine + diphosphate [RHEA:13509]
  alpha-D-glucosamine 1-phosphate + acetyl-CoA = N-acetyl-alpha-D-glucosamine 1-phosphate + CoA + H(+) [RHEA:13725]
